A KEGG organism pathway
Organism: Rubrivivax benzoatilyticus (Prokaryotes > Bacteria > Betaproteobacteria > Rubrivivax)
Derived from the reference map by orthology, which does not show that the pathway is active here.

## Reaction sequence 1 (genes listed for only part of it)
Step 1: UDP-N-acetyl-alpha-D-glucosamine => UDP-3-O-(3-hydroxytetradecanoyl)-N-acetylglucosamine. (3R)-3-Hydroxytetradecanoyl-[acyl-carrier protein] + UDP-N-acetyl-alpha-D-glucosamine <=> Acyl-carrier protein + UDP-3-O-(3-hydroxytetradecanoyl)-N-acetylglucosamine (R04567, EC 2.3.1.129). Catalysed by UDP-N-acetylglucosamine acyltransferase: RBXJA2T_18061.
Step 2: UDP-3-O-(3-hydroxytetradecanoyl)-N-acetylglucosamine => UDP-3-O-(3-hydroxytetradecanoyl)-D-glucosamine. UDP-3-O-(3-hydroxytetradecanoyl)-N-acetylglucosamine + H2O <=> UDP-3-O-(3-hydroxytetradecanoyl)-D-glucosamine + Acetate (R04587, EC 3.5.1.108). Catalysed by UDP-3-O-[3-hydroxymyristoyl] N-acetylglucosamine deacetylase: lpxC (RBXJA2T_03583).
Step 3: UDP-3-O-(3-hydroxytetradecanoyl)-D-glucosamine => UDP-2,3-bis(3-hydroxytetradecanoyl)glucosamine. UDP-3-O-(3-hydroxytetradecanoyl)-D-glucosamine + (3R)-3-Hydroxytetradecanoyl-[acyl-carrier protein] <=> UDP-2,3-bis(3-hydroxytetradecanoyl)glucosamine + Acyl-carrier protein (R04550, EC 2.3.1.191). Catalysed by UDP-3-O-[3-hydroxymyristoyl] glucosamine N-acyltransferase: RBXJA2T_18051.
Step 4: UDP-2,3-bis(3-hydroxytetradecanoyl)glucosamine => Lipid X. UDP-2,3-bis(3-hydroxytetradecanoyl)glucosamine + H2O <=> UMP + Lipid X (R04549, EC 3.6.1.54). Catalysed by UDP-2,3-diacylglucosamine hydrolase: RBXJA2T_10444.
Step 5: UDP-2,3-bis(3-hydroxytetradecanoyl)glucosamine + Lipid X => Lipid A disaccharide. UDP-2,3-bis(3-hydroxytetradecanoyl)glucosamine + Lipid X <=> UDP + Lipid A disaccharide (R04606, EC 2.4.1.182). Catalysed by lipid-A-disaccharide synthase: RBXJA2T_18066.
Step 6: Lipid A disaccharide => 2,3,2'3'-Tetrakis(3-hydroxytetradecanoyl)-D-glucosaminyl-1,6-beta-D-glucosamine 1,4'-bisphosphate. ATP + Lipid A disaccharide <=> ADP + 2,3,2'3'-Tetrakis(3-hydroxytetradecanoyl)-D-glucosaminyl-1,6-beta-D-glucosamine 1,4'-bisphosphate (R04657, EC 2.7.1.130). Catalysed by tetraacyldisaccharide 4'-kinase: RBXJA2T_10334.
Step 7: 2,3,2'3'-Tetrakis(3-hydroxytetradecanoyl)-D-glucosaminyl-1,6-beta-D-glucosamine 1,4'-bisphosphate => 3-Deoxy-D-manno-octulosonyl-lipid IV(A). 2,3,2'3'-Tetrakis(3-hydroxytetradecanoyl)-D-glucosaminyl-1,6-beta-D-glucosamine 1,4'-bisphosphate + CMP-3-deoxy-D-manno-octulosonate <=> 3-Deoxy-D-manno-octulosonyl-lipid IV(A) + CMP (R04658, EC 2.4.99.12). Catalysed by 3-deoxy-D-manno-octulosonic-acid transferase: RBXJA2T_05668, RBXJA2T_18368.
Step 8: 3-Deoxy-D-manno-octulosonyl-lipid IV(A) => KDO2-lipid IVA. 3-Deoxy-D-manno-octulosonyl-lipid IV(A) + CMP-3-deoxy-D-manno-octulosonate <=> KDO2-lipid IVA + CMP (R05074, EC 2.4.99.13). Catalysed by 3-deoxy-D-manno-octulosonic-acid transferase: RBXJA2T_05668, RBXJA2T_18368.
Step 9: KDO2-lipid IVA => Lauroyl-KDO2-lipid IV(A). Dodecanoyl-[acyl-carrier protein] + KDO2-lipid IVA <=> Lauroyl-KDO2-lipid IV(A) + Acyl-carrier protein (R05146, EC 2.3.1.241). Catalysed by Kdo2-lipid IVA lauroyltransferase/acyltransferase: RBXJA2T_17756, RBXJA2T_17761.
Step 10: Lauroyl-KDO2-lipid IV(A) => KDO2-lipid A. Reaction R05075. No gene is listed for this step.

## Further reactions
  1-Dephospho-KDO2-lipid A => 1-PEtN-KDO2-lipid A. Phosphatidylethanolamine + 1-Dephospho-KDO2-lipid A <=> Diacylglycerol + 1-PEtN-KDO2-lipid A (R12202, EC 2.7.8.43). Catalysed by lipid A ethanolaminephosphotransferase: RBXJA2T_06755.
  KDO2-lipid A => KDO2-lipid A 1-(2-aminoethyl diphosphate). Phosphatidylethanolamine + KDO2-lipid A <=> Diacylglycerol + KDO2-lipid A 1-(2-aminoethyl diphosphate) (R11555, EC 2.7.8.43). Catalysed by lipid A ethanolaminephosphotransferase: RBXJA2T_06755.
  KDO2-lipid A 1-(2-aminoethyl diphosphate) => KDO2-lipid A 1,4'-bis(2-aminoethyl diphosphate). Phosphatidylethanolamine + KDO2-lipid A 1-(2-aminoethyl diphosphate) <=> Diacylglycerol + KDO2-lipid A 1,4'-bis(2-aminoethyl diphosphate) (R11557, EC 2.7.8.43). Catalysed by lipid A ethanolaminephosphotransferase: RBXJA2T_06755.
  Octadecanoyl-[acyl-carrier protein] + H. pylori KDO2-lipid IVA <=> Stearoyl-KDO2-lipid IVA + Acyl-carrier protein (R12193, EC 2.3.1.-). Catalysed by Kdo2-lipid IVA lauroyltransferase/acyltransferase: RBXJA2T_17756, RBXJA2T_17761.
  3-Deoxy-D-manno-octulosonyl-lipid IV(A) + CMP-3-deoxy-D-manno-octulosonate <=> Di[3-deoxy-D-manno-octulosonyl]-lipid IV(A) + CMP (R06285, EC 2.4.99.13). Catalysed by 3-deoxy-D-manno-octulosonic-acid transferase: RBXJA2T_05668, RBXJA2T_18368.

## Other genes on the map
  RBXJA2T_05588: lipopolysaccharide heptosyltransferase-1 [K02841; EC 2.4.99.23]

The pathway described above: Lipopolysaccharide biosynthesis - Rubrivivax benzoatilyticus
KEGG pathway rbn00540
Class: Metabolism > Glycan biosynthesis and metabolism
